Organism: Calidifontibacillus erzurumensis. Proteins placed by automatic annotation (unreviewed entries).

Sub-pathway: D-ribose 5-phosphate from beta-D-ribopyranose
Step 1 of 2: D-ribose pyranase (EC 5.4.99.62). Genes: rbsD (HR057_06565, A0A8J8KE50)
  beta-D-ribopyranose = beta-D-ribofuranose [RHEA:25432]

Not placed at a step:
Member: deoxyribokinase (EC 2.7.1.229). Genes: rbsK (HR057_06570, A0A8J8GE10)
  2-deoxy-D-ribose + ATP = 2-deoxy-D-ribose 5-phosphate + ADP + H(+) [RHEA:30871]

Pathway: D-ribose degradation (carbohydrate metabolism) in Calidifontibacillus erzurumensis.
